Organism: Enterobacillus tribolii. Proteins placed by automatic annotation (unreviewed entries).

Member: tagaturonate reductase (EC 1.1.1.58). Genes: uxaB (C8D90_102196, A0A370R1D0)
  D-altronate + NAD(+) = keto-D-tagaturonate + NADH + H(+) [RHEA:17813]
Member: mannonate dehydratase (EC 4.2.1.8). Genes: uxuA (C8D90_10766, A0A370QM22)
  D-mannonate = 2-dehydro-3-deoxy-D-gluconate + H2O [RHEA:20097]
Member: glucuronate isomerase (EC 5.3.1.12). Genes: uxaC (C8D90_102195, A0A370R1C1)
  aldehydo-D-galacturonate = keto-D-tagaturonate [RHEA:27702]
  D-glucuronate = D-fructuronate [RHEA:13049]

Pathway: pentose and glucuronate interconversion (carbohydrate metabolism) in Enterobacillus tribolii.
